Organism: Mus musculus (translated from human by orthology)

Regulation collected from pathway and interaction resources:
1. Esr1 (Estrogen receptor) regulates transcription of [this gene product] [HTRIdb; PMID 18414489]

Target: Cercam
Identifier: A3KGW5
Protein name: Inactive glycosyltransferase 25 family member 3